MapMan bin: Protein homeostasis > ubiquitin-proteasome system > ubiquitin-fold protein deconjugation > ubiquitin deconjugation > UBP deubiquitinase activities > deubiquitinase (UBP22)
Species: Arabidopsis thaliana
Database: MapMan bin assignment (MapMan store resource 532)
Identifier: 19.2.3.1.1.7
Parent bin: Protein homeostasis > ubiquitin-proteasome system > ubiquitin-fold protein deconjugation > ubiquitin deconjugation > UBP deubiquitinase activities

Genes assigned to this bin (1):
- UBP22 (ubiquitin-specific protease 22)
